EMBL GEMs Rheinheimera nanhaiensis E407 8: Aromatic Acid Breakdown
Organism: Rheinheimera nanhaiensis E407 8
3 reactions and 2 genes.
The model file names no subsystems; reactions are grouped by the subsystem or pathway that their identifiers have in BiGG, VMH, KEGG or MetaCyc, so a group may be only a fragment of its pathway.

1. HPA permease (3HOXPACt2pp)
   H+ [periplasm] + 3 Hydroxyphenylacetic acid [periplasm] -> H+ [cytosol] + 3 Hydroxyphenylacetic acid [cytosol]
   Genes: WP_081502256.1

2. HPA monooxygenase (3HPAOX), EC 1.14.14.9
   H+ + NADH + O2 + 3 Hydroxyphenylacetic acid -> H2O + NAD+ + 3-4-Dihydroxyphenylacetate  (cytosol)

3. Phenylacetic acid transport via outer membrane porin (PACt1)
   Phenylacetic acid [extracellular space] <-> Phenylacetic acid [periplasm]
   Genes: WP_008220368.1

Genes: WP_081502256.1, WP_008220368.1